EMBL GEMs Budvicia aquatica DSM 5075 ATCC 35567: NAD Metabolism
Organism: Budvicia aquatica DSM 5075 ATCC 35567
5 reactions and 4 genes.
The model file names no subsystems; reactions are grouped by the subsystem or pathway that their identifiers have in BiGG, VMH, KEGG or MetaCyc, so a group may be only a fragment of its pathway.

1. Nicotinate-mononucleotide adenylyltransferase, EC 6.3.5.1
   ATP + Deamino-NAD+ + L-Glutamine + H2O → AMP + L-Glutamate + H+ + NAD+ + Diphosphate  (cytosol)
   Genes: WP_029096903.1

2. NMN synthetase, EC 2.4.2.12
   H+ + Nicotinamide + 5-Phospho-alpha-D-ribose 1-diphosphate → NMN + Diphosphate  (cytosol)
   Genes: WP_029094777.1

3. Nicotinamide ribonucleotide phosphohydrolase, EC 3.1.3.5
   H2O + NMN → Phosphate + N Ribosylnicotinamide C11H15N2O5  (cytosol)
   Genes: WP_029094034.1 or WP_029095009.1

4. Nucleotide phosphatase, EC 2.4.2.1
   H+ + Nicotinate + Alpha-D-Ribose 1-phosphate → Phosphate + Nicotinate D-ribonucleoside  (cytosol)

5. Nicotinate D-ribonucleotide synthase (ATP), EC 2.7.1.173
   ATP + Nicotinate D-ribonucleoside → ADP + H+ + Nicotinate D-ribonucleotide  (cytosol)
   Genes: WP_029094034.1 or WP_029095009.1

Genes: WP_029096903.1, WP_029094034.1, WP_029095009.1, WP_029094777.1